Pathway: Amino sugar and nucleotide sugar metabolism - Saccharomyces paradoxus
KEGG pathway spao00520
Organism: Saccharomyces paradoxus (Eukaryotes > Fungi > Ascomycetes > Saccharomycetes)
Genes are placed on KEGG's reference pathway by orthology. The organism may not use every step.
Class: Metabolism > Glycan biosynthesis and metabolism

## UDP-GlcNAc biosynthesis, eukaryotes, Fru-6P => UDP-GlcNAc (module M00892, complete in this genome)
1) D-Fructose 6-phosphate => D-Glucosamine 6-phosphate. L-Glutamine + D-Fructose 6-phosphate <=> L-Glutamate + D-Glucosamine 6-phosphate (R00768, EC 2.6.1.16). Catalysed by glutamine---fructose-6-phosphate transaminase (isomerizing): SPAR_K01090, SPAR_M02020.
2) D-Glucosamine 6-phosphate => N-Acetyl-D-glucosamine 6-phosphate. Acetyl-CoA + D-Glucosamine 6-phosphate <=> CoA + N-Acetyl-D-glucosamine 6-phosphate (R02058, EC 2.3.1.4). Catalysed by glucosamine-phosphate N-acetyltransferase: SPAR_F00460.
3) N-Acetyl-D-glucosamine 6-phosphate <=> N-Acetyl-alpha-D-glucosamine 1-phosphate (R08193, EC 5.4.2.3). Catalysed by phosphoacetylglucosamine mutase: SPAR_E00170.
4) N-Acetyl-alpha-D-glucosamine 1-phosphate => UDP-N-acetyl-alpha-D-glucosamine. UTP + N-Acetyl-alpha-D-glucosamine 1-phosphate <=> Diphosphate + UDP-N-acetyl-alpha-D-glucosamine (R00416, EC 2.7.7.23). Catalysed by UDP-N-acetylglucosamine/UDP-N-acetylgalactosamine diphosphorylase: SPAR_D01340.

## UDP-Glc biosynthesis, Glc => UDP-Glc (module M00549, complete in this genome)
1) alpha-D-Glucose => alpha-D-Glucose 6-phosphate. ATP + alpha-D-Glucose <=> ADP + alpha-D-Glucose 6-phosphate (R01786, EC 2.7.1.1). Catalysed by hexokinase: SPAR_C00260, SPAR_D06900, SPAR_F01140, SPAR_G00080, SPAR_L04490.
2) alpha-D-Glucose 6-phosphate <=> D-Glucose 1-phosphate. D-Glucose 1-phosphate <=> alpha-D-Glucose 6-phosphate (R00959, EC 5.4.2.2). Catalysed by phosphoglucomutase: SPAR_K00890, SPAR_M02210, SPAR_M03930.
3) D-Glucose 1-phosphate <=> UDP-glucose. UTP + D-Glucose 1-phosphate <=> Diphosphate + UDP-glucose (R00289, EC 2.7.7.9). Catalysed by UTP--glucose-1-phosphate uridylyltransferase: SPAR_H00300, SPAR_K01740.

## GDP-Man biosynthesis, Man => GDP-Man (module M01015, complete in this genome)
1) D-Mannose => D-Mannose 6-phosphate. ATP + D-Mannose <=> ADP + D-Mannose 6-phosphate (R01326, EC 2.7.1.1). Catalysed by hexokinase: SPAR_C00260, SPAR_D06900, SPAR_F01140, SPAR_G00080, SPAR_L04490.
2) D-Mannose 6-phosphate <=> D-Mannose 1-phosphate (R01818, EC 5.4.2.8). Catalysed by phosphomannomutase: SPAR_F00190.
3) D-Mannose 1-phosphate <=> GDP-mannose. GTP + D-Mannose 1-phosphate <=> Diphosphate + GDP-mannose (R00885, EC 2.7.7.13). Catalysed by mannose-1-phosphate guanylyltransferase: SPAR_D01780.

## UDP-Gal biosynthesis, Gal => UDP-Gal (module M00554, complete in this genome)
1) alpha-D-Galactose => alpha-D-Galactose 1-phosphate. ATP + alpha-D-Galactose <=> ADP + alpha-D-Galactose 1-phosphate (R01092, EC 2.7.1.6). Catalysed by galactokinase: SPAR_B01240, SPAR_D02310.
2) alpha-D-Galactose 1-phosphate <=> UDP-alpha-D-galactose. UDP-glucose + alpha-D-Galactose 1-phosphate <=> D-Glucose 1-phosphate + UDP-alpha-D-galactose (R00955, EC 2.7.7.12). Catalysed by UDPglucose--hexose-1-phosphate uridylyltransferase: SPAR_B01220.

## Further reactions
* N-Acetyl-alpha-D-galactosamine 1-phosphate <=> UDP-N-acetyl-D-galactosamine. UTP + N-Acetyl-alpha-D-galactosamine 1-phosphate <=> Diphosphate + UDP-N-acetyl-D-galactosamine (R10183, EC 2.7.7.83). Catalysed by UDP-N-acetylglucosamine/UDP-N-acetylgalactosamine diphosphorylase: SPAR_D01340.
* D-Fructose 6-phosphate <=> D-Mannose 6-phosphate. D-Mannose 6-phosphate <=> D-Fructose 6-phosphate (R00772, EC 5.3.1.8). Catalysed by mannose-6-phosphate isomerase: SPAR_E00720.
* UDP-glucose <=> UDP-alpha-D-galactose (R00291, EC 5.1.3.2). Catalysed by UDP-glucose 4-epimerase: SPAR_B01230.
* UDP-N-acetyl-alpha-D-glucosamine => Chitin. UDP-N-acetyl-alpha-D-glucosamine + Chitin <=> UDP + Chitin (R02335, EC 2.4.1.16). Catalysed by chitin synthase: SPAR_B01270, SPAR_B01410, SPAR_N01300.
* Chitin => N-Acetyl-D-glucosamine. Chitin + H2O <=> N-Acetyl-D-glucosamine + Chitin (R01206, EC 3.2.1.14). Catalysed by chitinase: SPAR_D05590, SPAR_L03070.
* D-Glucosamine => D-Glucosamine 6-phosphate. ATP + D-Glucosamine <=> ADP + D-Glucosamine 6-phosphate (R01961, EC 2.7.1.1). Catalysed by hexokinase: SPAR_C00260, SPAR_D06900, SPAR_F01140, SPAR_G00080, SPAR_L04490.
* Chitin => Chitosan. Chitin + n H2O <=> Chitosan + n Acetate (R02333, EC 3.5.1.41). Catalysed by chitin deacetylase: SPAR_L03250, SPAR_L03270.
* Chitin => Chitobiose. Chitin + H2O <=> Chitobiose + Chitin (R02334, EC 3.2.1.14). Catalysed by chitinase: SPAR_D05590, SPAR_L03070.
* alpha-D-Glucose 6-phosphate <=> beta-D-Fructose 6-phosphate (R02740, EC 5.3.1.9). Catalysed by glucose-6-phosphate isomerase: SPAR_B02950.
* alpha-D-Glucose 6-phosphate <=> D-Fructose 6-phosphate (R13199, EC 5.3.1.9). Catalysed by glucose-6-phosphate isomerase: SPAR_B02950.
* D-Fructose => D-Fructose 6-phosphate. ATP + D-Fructose <=> ADP + D-Fructose 6-phosphate (R00760, EC 2.7.1.1). Catalysed by hexokinase: SPAR_C00260, SPAR_D06900, SPAR_F01140, SPAR_G00080, SPAR_L04490.

## Modules complete in this genome
* UDP-Glc biosynthesis, Glc => UDP-Glc (M00549)
* UDP-Gal biosynthesis, Gal => UDP-Gal (M00554)
* UDP-GlcNAc biosynthesis, eukaryotes, Fru-6P => UDP-GlcNAc (M00892)
* GDP-Man biosynthesis, Man => GDP-Man (M01015)
* GDP-Man biosynthesis, Fru-6P => GDP-Man (M01000)
